Lipid metabolism > fatty acid biosynthesis > mitochondrial fatty acid synthase (mtFAS) system > hydroxyacyl-ACP dehydratase (mtHD)
Lotus japonicus, MapMan bin assignment (PLAZA 5.0)

Identifier: 5.1.5.6
Parent bin: Lipid metabolism > fatty acid biosynthesis > mitochondrial fatty acid synthase (mtFAS) system

Genes assigned to this bin (1):
- LjContig00564g0025850
